Tetrahydrofolylpolyglutamate biosynthesis in Cyphellophora europaea CBS 101466

Class: Cofactor biosynthesis. Proteins placed by automatic annotation (unreviewed entries).

Member: tetrahydrofolate synthase (EC 6.3.2.17). Genes: HMPREF1541_06384 (W2RRK0)
  (6S)-5,6,7,8-tetrahydrofolyl-(gamma-L-Glu)(n) + L-glutamate + ATP = (6S)-5,6,7,8-tetrahydrofolyl-(gamma-L-Glu)(n+1) + ADP + phosphate + H(+) [RHEA:10580]
Member: dihydrofolate synthase (EC 6.3.2.12). Genes: HMPREF1541_02223 (W2S380)
  7,8-dihydropteroate + L-glutamate + ATP = 7,8-dihydrofolate + ADP + phosphate + H(+) [RHEA:23584]
